Pathway: Peptidoglycan biosynthesis - Thermoanaerobacterium thermosaccharolyticum DSM 571
KEGG pathway ttm00550
Organism: Thermoanaerobacterium thermosaccharolyticum DSM 571 (Prokaryotes > Bacteria > Clostridia > Thermoanaerobacterium)
Derived from the reference map by orthology, which does not show that the pathway is active here.
Class: Metabolism > Glycan biosynthesis and metabolism

Peptidoglycan is a macromolecule made of long aminosugar strands cross-linked by short peptides. It forms the cell wall in bacteria surrounding the cytoplasmic membrane. The glycan strands are typically comprised of repeating N-acetylglucosamine (GlcNAc) and N-acetylmuramic acid (MurNAc) disaccharides. Each MurNAc is linked to a peptide of three to five amino acid residues. Disaccharide subunits are first assembled on the cytoplasmic side of the bacterial membrane on a polyisoprenoid anchor (lipid I and II). Polymerization of disaccharide subunits by transglycosylases and cross-linking of glycan strands by transpeptidases occur on the other side of the membrane. Bacterial cell wall biosynthesis inhibitors form a major class of antibiotics.

Reactions
  UDP-N-acetyl-alpha-D-glucosamine => UDP-N-acetyl-3-(1-carboxyvinyl)-D-glucosamine. Phosphoenolpyruvate + UDP-N-acetyl-alpha-D-glucosamine <=> UDP-N-acetyl-3-(1-carboxyvinyl)-D-glucosamine + Orthophosphate (R00660, EC 2.5.1.7). Catalysed by UDP-N-acetylglucosamine 1-carboxyvinyltransferase: Tthe_1765, Tthe_2524, Tthe_2681.
  UDP-N-acetyl-3-(1-carboxyvinyl)-D-glucosamine => UDP-N-acetylmuramate. UDP-N-acetylmuramate + NAD+ <=> UDP-N-acetyl-3-(1-carboxyvinyl)-D-glucosamine + NADH + H+ (R03191, EC 1.3.1.98). Catalysed by UDP-N-acetylmuramate dehydrogenase: Tthe_0747.
  UDP-N-acetylmuramate => UDP-N-acetylmuramoyl-L-alanine. ATP + UDP-N-acetylmuramate + L-Alanine <=> ADP + Orthophosphate + UDP-N-acetylmuramoyl-L-alanine (R03193, EC 6.3.2.8). Catalysed by UDP-N-acetylmuramate--alanine ligase: Tthe_0191.
  UDP-N-acetylmuramoyl-L-alanine => UDP-N-acetylmuramoyl-L-alanyl-D-glutamate. ATP + UDP-N-acetylmuramoyl-L-alanine + D-Glutamate <=> ADP + Orthophosphate + UDP-N-acetylmuramoyl-L-alanyl-D-glutamate (R02783, EC 6.3.2.9). Catalysed by UDP-N-acetylmuramoylalanine--D-glutamate ligase: Tthe_1768.
  UDP-N-acetylmuramoyl-L-alanyl-gamma-D-glutamyl-L-lysine + D-Alanyl-D-alanine => UDPMurNAc(oyl-L-Ala-D-gamma-Glu-L-Lys-D-Ala-D-Ala). ATP + UDP-N-acetylmuramoyl-L-alanyl-gamma-D-glutamyl-L-lysine + D-Alanyl-D-alanine <=> ADP + Orthophosphate + UDPMurNAc(oyl-L-Ala-D-gamma-Glu-L-Lys-D-Ala-D-Ala) (R04573, EC 6.3.2.10). Catalysed by UDP-N-acetylmuramoyl-tripeptide--D-alanyl-D-alanine ligase: Tthe_1770.
  UDPMurNAc(oyl-L-Ala-D-gamma-Glu-L-Lys-D-Ala-D-Ala) + di-trans,poly-cis-Undecaprenyl phosphate => MurAc(oyl-L-Ala-D-gamma-Glu-L-Lys-D-Ala-D-Ala)-diphospho-undecaprenol. UDPMurNAc(oyl-L-Ala-D-gamma-Glu-L-Lys-D-Ala-D-Ala) + di-trans,poly-cis-Undecaprenyl phosphate <=> UMP + MurAc(oyl-L-Ala-D-gamma-Glu-L-Lys-D-Ala-D-Ala)-diphospho-undecaprenol (R05629, EC 2.7.8.13). Catalysed by phospho-N-acetylmuramoyl-pentapeptide-transferase: Tthe_1769.
  MurAc(oyl-L-Ala-D-gamma-Glu-L-Lys-D-Ala-D-Ala)-diphospho-undecaprenol => Undecaprenyl-diphospho-N-acetylmuramoyl-(N-acetylglucosamine)-L-alanyl-gamma-D-glutamyl-L-lysyl-D-alanyl-D-alanine. MurAc(oyl-L-Ala-D-gamma-Glu-L-Lys-D-Ala-D-Ala)-diphospho-undecaprenol + UDP-N-acetyl-alpha-D-glucosamine <=> Undecaprenyl-diphospho-N-acetylmuramoyl-(N-acetylglucosamine)-L-alanyl-gamma-D-glutamyl-L-lysyl-D-alanyl-D-alanine + UDP (R05662, EC 2.4.1.227). Catalysed by UDP-N-acetylglucosamine--N-acetylmuramyl-(pentapeptide) pyrophosphoryl-undecaprenol N-acetylglucosamine transferase: Tthe_1766.
  Undecaprenyl-diphospho-N-acetylmuramoyl-(N-acetylglucosamine)-L-alanyl-gamma-D-glutamyl-L-lysyl-D-alanyl-D-alanine => Undecaprenyl-diphospho-N-acetylmuramoyl-(N-acetylglucosamine)-L-alanyl-D-isoglutaminyl-L-lysyl-D-alanyl-D-alanine. ATP + Undecaprenyl-diphospho-N-acetylmuramoyl-(N-acetylglucosamine)-L-alanyl-gamma-D-glutamyl-L-lysyl-D-alanyl-D-alanine + Ammonia <=> ADP + Orthophosphate + Undecaprenyl-diphospho-N-acetylmuramoyl-(N-acetylglucosamine)-L-alanyl-D-isoglutaminyl-L-lysyl-D-alanyl-D-alanine (R05030, EC 6.3.5.13). Catalysed by lipid II isoglutaminyl synthase (glutamine-hydrolysing): Tthe_0006; lipid II isoglutaminyl synthase (glutamine-hydrolysing): Tthe_0007.
  UDP-N-acetylmuramoyl-L-alanyl-D-glutamate => UDP-N-acetylmuramoyl-L-alanyl-gamma-D-glutamyl-meso-2,6-diaminopimelate. ATP + UDP-N-acetylmuramoyl-L-alanyl-D-glutamate + meso-2,6-Diaminoheptanedioate <=> ADP + Orthophosphate + UDP-N-acetylmuramoyl-L-alanyl-gamma-D-glutamyl-meso-2,6-diaminopimelate (R02788, EC 6.3.2.13). Catalysed by UDP-N-acetylmuramoyl-L-alanyl-D-glutamate--2,6-diaminopimelate ligase: Tthe_1771.
  UDP-N-acetylmuramoyl-L-alanyl-gamma-D-glutamyl-meso-2,6-diaminopimelate + D-Alanyl-D-alanine => UDP-N-acetylmuramoyl-L-alanyl-D-glutamyl-6-carboxy-L-lysyl-D-alanyl-D-alanine. ATP + UDP-N-acetylmuramoyl-L-alanyl-gamma-D-glutamyl-meso-2,6-diaminopimelate + D-Alanyl-D-alanine <=> ADP + Orthophosphate + UDP-N-acetylmuramoyl-L-alanyl-D-glutamyl-6-carboxy-L-lysyl-D-alanyl-D-alanine (R04617, EC 6.3.2.10). Catalysed by UDP-N-acetylmuramoyl-tripeptide--D-alanyl-D-alanine ligase: Tthe_1770.
  UDP-N-acetylmuramoyl-L-alanyl-D-glutamyl-6-carboxy-L-lysyl-D-alanyl-D-alanine + di-trans,poly-cis-Undecaprenyl phosphate => Undecaprenyl-diphospho-N-acetylmuramoyl-L-alanyl-D-glutamyl-meso-2,6-diaminopimeloyl-D-alanyl-D-alanine. UDP-N-acetylmuramoyl-L-alanyl-D-glutamyl-6-carboxy-L-lysyl-D-alanyl-D-alanine + di-trans,poly-cis-Undecaprenyl phosphate <=> UMP + Undecaprenyl-diphospho-N-acetylmuramoyl-L-alanyl-D-glutamyl-meso-2,6-diaminopimeloyl-D-alanyl-D-alanine (R05630, EC 2.7.8.13). Catalysed by phospho-N-acetylmuramoyl-pentapeptide-transferase: Tthe_1769.
  Undecaprenyl-diphospho-N-acetylmuramoyl-L-alanyl-D-glutamyl-meso-2,6-diaminopimeloyl-D-alanyl-D-alanine => Undecaprenyl-diphospho-N-acetylmuramoyl-(N-acetylglucosamine)-L-alanyl-D-glutamyl-meso-2,6-diaminopimeloyl-D-alanyl-D-alanine. Undecaprenyl-diphospho-N-acetylmuramoyl-L-alanyl-D-glutamyl-meso-2,6-diaminopimeloyl-D-alanyl-D-alanine + UDP-N-acetyl-alpha-D-glucosamine <=> Undecaprenyl-diphospho-N-acetylmuramoyl-(N-acetylglucosamine)-L-alanyl-D-glutamyl-meso-2,6-diaminopimeloyl-D-alanyl-D-alanine + UDP (R05032, EC 2.4.1.227). Catalysed by UDP-N-acetylglucosamine--N-acetylmuramyl-(pentapeptide) pyrophosphoryl-undecaprenol N-acetylglucosamine transferase: Tthe_1766.
  UDP-N-acetyl-3-(1-carboxyvinyl)-D-glucosamine => UDP-N-acetylmuramate. UDP-N-acetylmuramate + NADP+ <=> UDP-N-acetyl-3-(1-carboxyvinyl)-D-glucosamine + NADPH + H+ (R03192, EC 1.3.1.98). Catalysed by UDP-N-acetylmuramate dehydrogenase: Tthe_0747.
  D-Alanine <=> D-Alanyl-D-alanine. ATP + 2 D-Alanine <=> ADP + Orthophosphate + D-Alanyl-D-alanine (R01150, EC 6.3.2.4). Catalysed by D-alanine-D-alanine ligase: Tthe_0219.
  trans,trans-Farnesyl diphosphate => di-trans,poly-cis-Undecaprenyl diphosphate. trans,trans-Farnesyl diphosphate + 8 Isopentenyl diphosphate <=> di-trans,poly-cis-Undecaprenyl diphosphate + 8 Diphosphate (R06447, EC 2.5.1.31). Catalysed by undecaprenyl diphosphate synthase: Tthe_1420, Tthe_1252.
  di-trans,poly-cis-Undecaprenyl diphosphate => di-trans,poly-cis-Undecaprenyl phosphate. di-trans,poly-cis-Undecaprenyl diphosphate + H2O <=> di-trans,poly-cis-Undecaprenyl phosphate + Orthophosphate (R05627, EC 3.6.1.27). Catalysed by undecaprenyl-diphosphatase: Tthe_1646; undecaprenyl-diphosphatase: Tthe_0232, Tthe_2302.

Other genes on the map
  Tthe_2367: penicillin-binding protein, 1A family [K05366; EC 2.4.99.28, 3.4.16.4]
  Tthe_1127: penicillin-binding protein 2 [K05515; EC 3.4.16.4]
  Tthe_1272: penicillin-binding protein transpeptidase [K05515; EC 3.4.16.4]
  Tthe_1772: stage V sporulation protein D [K08384]
  Tthe_0703: Peptidoglycan glycosyltransferase [K08384]
  Tthe_0630: Peptidoglycan glycosyltransferase [K05364]
  Tthe_1148: Serine-type D-Ala-D-Ala carboxypeptidase [K07258; EC 3.4.16.4]
  Tthe_1345: Serine-type D-Ala-D-Ala carboxypeptidase [K07258; EC 3.4.16.4]
  Tthe_1331: Serine-type D-Ala-D-Ala carboxypeptidase [K07258; EC 3.4.16.4]

Compounds on the reference map, across all species
UDP-N-acetyl-alpha-D-glucosamine; D-Alanine; trans,trans-Farnesyl diphosphate; UDP-N-acetylmuramoyl-L-alanyl-D-glutamate; D-Alanyl-D-alanine; UDP-N-acetylmuramate; UDP-N-acetylmuramoyl-L-alanine; di-trans,poly-cis-Undecaprenyl diphosphate; UDP-N-acetyl-3-(1-carboxyvinyl)-D-glucosamine; UDPMurNAc(oyl-L-Ala-D-gamma-Glu-L-Lys-D-Ala-D-Ala); MurAc(oyl-L-Ala-D-gamma-Glu-L-Lys-D-Ala-D-Ala)-diphospho-undecaprenol; UDP-N-acetylmuramoyl-L-alanyl-gamma-D-glutamyl-meso-2,6-diaminopimelate; UDP-N-acetylmuramoyl-L-alanyl-D-glutamyl-6-carboxy-L-lysyl-D-alanyl-D-alanine; UDP-N-acetylmuramoyl-L-alanyl-gamma-D-glutamyl-L-lysine; Undecaprenyl-diphospho-N-acetylmuramoyl-(N-acetylglucosamine)-L-alanyl-gamma-D-glutamyl-L-lysyl-D-alanyl-D-alanine; Undecaprenyl-diphospho-N-acetylmuramoyl-(N-acetylglucosamine)-L-alanyl-D-isoglutaminyl-L-lysyl-D-alanyl-D-alanine; Undecaprenyl-diphospho-N-acetylmuramoyl-(N-acetylglucosamine)-L-alanyl-D-isoglutaminyl-L-lysyl-(glycyl)5-D-alanyl-D-alanine; Crosslinked peptidoglycan; Undecaprenyl-diphospho-N-acetylmuramoyl-L-alanyl-D-glutamyl-meso-2,6-diaminopimeloyl-D-alanyl-D-alanine; Undecaprenyl-diphospho-N-acetylmuramoyl-(N-acetylglucosamine)-L-alanyl-D-glutamyl-meso-2,6-diaminopimeloyl-D-alanyl-D-alanine; Undecaprenyl-diphospho-N-acetylmuramoyl-(N-acetylglucosamine)-L-alanyl-D-isoglutaminyl-L-lysyl-(glycyl)-D-alanyl-D-alanine; Undecaprenyl-diphospho-N-acetylmuramoyl-(N-acetylglucosamine)-L-alanyl-D-isoglutaminyl-L-lysyl-(glycyl)3-D-alanyl-D-alanine; Undecaprenyl-diphospho-N-acetylmuramoyl-(N-acetylglucosamine)-L-alanyl-gamma-D-glutamyl-L-lysyl-(L-alanyl-L-alanyl)-D-alanyl-D-alanine; Undecaprenyl-diphospho-N-acetylmuramoyl-(N-acetylglucosamine)-L-alanyl-gamma-D-glutamyl-L-lysyl-(L-alanyl)-D-alanyl-D-alanine; di-trans,poly-cis-Undecaprenyl phosphate; di-trans,poly-cis-Undecaprenol; UDP-N-acetyl-alpha-D-muramoyl-L-alanyl-L-glutamate

Related pathways
  D-Amino acid metabolism; Amino sugar and nucleotide sugar metabolism; Terpenoid backbone biosynthesis
